A KEGG organism pathway
Organism: Pseudoxanthomonas japonensis (Prokaryotes > Bacteria > other Gammaproteobacteria > Pseudoxanthomonas)
Derived from the reference map by orthology, which does not show that the pathway is active here.
Only part of this genome's gene assignments is listed here.

Reactions:
  L-Glutamate => L-Glutamyl 5-phosphate. ATP + L-Glutamate <=> ADP + L-Glutamyl 5-phosphate (R00239, EC 2.7.2.11). Catalysed by glutamate 5-kinase: proB (LAG73_09550).
  L-Glutamyl 5-phosphate => L-Glutamate 5-semialdehyde. L-Glutamate 5-semialdehyde + Orthophosphate + NADP+ <=> L-Glutamyl 5-phosphate + NADPH + H+ (R03313, EC 1.2.1.41). Catalysed by glutamate-5-semialdehyde dehydrogenase: LAG73_09545.

The pathway described above: Carbapenem biosynthesis - Pseudoxanthomonas japonensis
KEGG pathway pjp00332
Class: Metabolism > Biosynthesis of other secondary metabolites

Carbapenems are broad-spectrum beta-lactam antibiotics, which are often considered as the antibiotics of last resort. A naturally occurring carbapenem, thienamycin, was first discovered in Streptomyces cattleya. This diagram shows how a simple carbapenem, carbapenem-3-carboxylate, is synthesized from malonyl-CoA and pyrroline-5-carboxylate. For structurally complex carbapenems, such as thienamycin, olivanic acid, epi-thienamycin and carbapenems of the OA-6129 group, uncertainty remains about the mechanism and timing for the inversion of the C-5 carbapenam bridgehead, the desaturation of the C-2/C-3 bond and the attachment of the C-2 and C-6 side chains.
